Pyruvate metabolism in Citrobacter freundii FDAARGOS 61
Subsystem of AGORA2 Citrobacter freundii FDAARGOS 61, a genome-scale metabolic model of Citrobacter freundii FDAARGOS 61, version 2.01. It holds 24 reactions and 37 genes.

reaction | equation | compartment | EC | gene rule | PMID
AKGS: 2-Oxogluterate synthase | Carbon dioxide + Nicotinamide adenine dinucleotide - reduced + Succinyl-CoA → 2-Oxoglutarate + Coenzyme A + Nicotinamide adenine dinucleotide | cytosol | 1.2.4.2, 1.8.1.4, 2.3.1.61 | Citrobacter_freundii_FDAARGOS_61__.RAST.CDS.4453 or Citrobacter_freundii_FDAARGOS_61__.RAST.CDS.4452 | -
ALCD19: alcohol dehydrogenase (glycerol) | D-Glyceraldehyde + proton + Nicotinamide adenine dinucleotide - reduced ⇌ Glycerol + Nicotinamide adenine dinucleotide | cytosol | 1.1.1.1 | Citrobacter_freundii_FDAARGOS_61__.RAST.CDS.395 or Citrobacter_freundii_FDAARGOS_61__.RAST.CDS.3292 or Citrobacter_freundii_FDAARGOS_61__.RAST.CDS.1201 or Citrobacter_freundii_FDAARGOS_61__.RAST.CDS.3401 or Citrobacter_freundii_FDAARGOS_61__.RAST.CDS.3588 | -
LCADi: Lactaldehyde Dehydrogenase | Water + (S)-lactaldehyde + Nicotinamide adenine dinucleotide → 2 proton + L-lactate + Nicotinamide adenine dinucleotide - reduced | cytosol | 1.2.1.22 | Citrobacter_freundii_FDAARGOS_61__.RAST.CDS.1202 or Citrobacter_freundii_FDAARGOS_61__.RAST.CDS.885 or Citrobacter_freundii_FDAARGOS_61__.RAST.CDS.3441 | -
L_LACD: L-Lactate dehydrogenase, irreversible | 2 Ferricytochrome c + L-lactate → 2 Ferrocytochrome C + 2 proton + Pyruvate | cytosol | - | Citrobacter_freundii_FDAARGOS_61__.RAST.CDS.1187 | -
LDH_D: D-Lactate Dehydrogenase | D-lactate + Nicotinamide adenine dinucleotide ⇌ proton + Nicotinamide adenine dinucleotide - reduced + Pyruvate | cytosol | 1.1.1.28 | Citrobacter_freundii_FDAARGOS_61__.RAST.CDS.3425 or Citrobacter_freundii_FDAARGOS_61__.RAST.CDS.2786 | -
PFL: pyruvate formate lyase | Coenzyme A + Pyruvate → Acetyl-CoA + Formate | cytosol | 2.3.1.54 | (Citrobacter_freundii_FDAARGOS_61__.RAST.CDS.4341 or Citrobacter_freundii_FDAARGOS_61__.RAST.CDS.4272 or Citrobacter_freundii_FDAARGOS_61__.RAST.CDS.1662 or Citrobacter_freundii_FDAARGOS_61__.RAST.CDS.2378) or (Citrobacter_freundii_FDAARGOS_61__.RAST.CDS.4273 or Citrobacter_freundii_FDAARGOS_61__.RAST.CDS.4340) | -
ACALD: acetaldehyde dehydrogenase (acetylating) | Acetaldehyde + Coenzyme A + Nicotinamide adenine dinucleotide ⇌ Acetyl-CoA + proton + Nicotinamide adenine dinucleotide - reduced | cytosol | 1.2.1.10 | Citrobacter_freundii_FDAARGOS_61__.RAST.CDS.3292 or Citrobacter_freundii_FDAARGOS_61__.RAST.CDS.2499 | -
ACCOACL: Acetyl-CoA:carbon-dioxide ligase (ADP-forming) | Acetyl-CoA + Carboxybiotin-carboxyl-carrier protein → Holocarboxylase (biotin covalent bound to Lys residue of apoC) + Malonyl-CoA | cytosol | 6.4.1.2 | Citrobacter_freundii_FDAARGOS_61__.RAST.CDS.2604 and Citrobacter_freundii_FDAARGOS_61__.RAST.CDS.75 | -
POR4: Pyruvate-flavodoxin oxidoreductase (EC 1.2.7.-) | Acetyl-CoA + Carbon dioxide + Reduced ferredoxin ⇌ Coenzyme A + Oxidized ferredoxin + proton + Pyruvate | cytosol | 1.2.7.1 | Citrobacter_freundii_FDAARGOS_61__.RAST.CDS.3421 | -
POX: pyruvate oxidase | Water + Pyruvate + Ubiquinone-8 → Acetate + Carbon dioxide + Ubiquinol-8 | cytosol | 1.2.2.2 | Citrobacter_freundii_FDAARGOS_61__.RAST.CDS.2829 | -
ACKr: acetate kinase | Acetate + ATP ⇌ Acetyl phosphate + ADP | cytosol | 2.7.2.1 | Citrobacter_freundii_FDAARGOS_61__.RAST.CDS.2629 or Citrobacter_freundii_FDAARGOS_61__.RAST.CDS.1661 | -
ACYP_2: acylphosphatase (2) | Acetyl phosphate + Water → Acetate + proton + hydrogenphosphate | cytosol | 3.6.1.7 | Citrobacter_freundii_FDAARGOS_61__.RAST.CDS.4213 | -
PTAr: phosphotransacetylase | Acetyl-CoA + hydrogenphosphate ⇌ Acetyl phosphate + Coenzyme A | cytosol | 2.3.1.8 | Citrobacter_freundii_FDAARGOS_61__.RAST.CDS.2628 | -
PYRDC: pyruvate decarboxylase | proton + Pyruvate → Acetaldehyde + Carbon dioxide | cytosol | 4.1.1.1 | Citrobacter_freundii_FDAARGOS_61__.RAST.CDS.2557 | -
L_LACD2: L-Lactate dehydrogenase (ubiquinone) | L-lactate + Ubiquinone-8 → Pyruvate + Ubiquinol-8 | cytosol | 1.1.2.3 | Citrobacter_freundii_FDAARGOS_61__.RAST.CDS.1187 | -
L_LACD3: L-Lactate dehydrogenase (menaquinone) | L-lactate + Menaquinone 8 → Menaquinol 8 + Pyruvate | cytosol | 1.1.2.3 | Citrobacter_freundii_FDAARGOS_61__.RAST.CDS.1187 | -
ME2: Malic Enzyme (NADP) | L-malate + Nicotinamide adenine dinucleotide phosphate → Carbon dioxide + Nicotinamide adenine dinucleotide phosphate - reduced + Pyruvate | cytosol | 1.1.1.40 | Citrobacter_freundii_FDAARGOS_61__.RAST.CDS.2491 | -
PPCr: phosphoenolpyruvate carboxylase, reversible | proton + Oxaloacetate + hydrogenphosphate ⇌ Carbon dioxide + Water + Phosphoenolpyruvate | cytosol | 4.1.1.31 | Citrobacter_freundii_FDAARGOS_61__.RAST.CDS.827 | -
DHAPT: Dihydroxyacetone phosphotransferase | glycerone + Phosphoenolpyruvate → Dihydroxyacetone phosphate + Pyruvate | cytosol | 2.7.1.121 | Citrobacter_freundii_FDAARGOS_61__.RAST.CDS.3221 or Citrobacter_freundii_FDAARGOS_61__.RAST.CDS.3221 or Citrobacter_freundii_FDAARGOS_61__.RAST.CDS.3221 or Citrobacter_freundii_FDAARGOS_61__.RAST.CDS.3222 or Citrobacter_freundii_FDAARGOS_61__.RAST.CDS.3221 or Citrobacter_freundii_FDAARGOS_61__.RAST.CDS.3223 | -
MGSA: Methylglyoxal Synthase | Dihydroxyacetone phosphate → methylglyoxal + hydrogenphosphate | cytosol | 4.2.3.3 | Citrobacter_freundii_FDAARGOS_61__.RAST.CDS.4220 | -
LGTHL: Lactoylglutathione Lyase | Reduced glutathione + methylglyoxal → (R)-S-lactoylglutathionate(1-) | cytosol | 4.4.1.5 | Citrobacter_freundii_FDAARGOS_61__.RAST.CDS.3692 | -
GLYOX: Hydroxyacylglutathione Hydrolase | Water + (R)-S-lactoylglutathionate(1-) → Reduced glutathione + proton + D-lactate | cytosol | 3.1.2.6 | Citrobacter_freundii_FDAARGOS_61__.RAST.CDS.52 | -
D_LACD: D-Lactate dehydrogenase irreversible | 2 Ferricytochrome c + D-lactate → 2 Ferrocytochrome C + 2 proton + Pyruvate | cytosol | 1.1.2.4, 1.1.2.5 | Citrobacter_freundii_FDAARGOS_61__.RAST.CDS.3425 or Citrobacter_freundii_FDAARGOS_61__.RAST.CDS.2786 | -
LDH_D2: D-lactate dehydrogenase | D-lactate + Ubiquinone-8 → Pyruvate + Ubiquinol-8 | cytosol | 1.1.2.4 | Citrobacter_freundii_FDAARGOS_61__.RAST.CDS.2786 or Citrobacter_freundii_FDAARGOS_61__.RAST.CDS.3425 | -